Metabolic network bigg_iLJ478 of Thermotoga maritima (strain ATCC 43589 / DSM 3109 / JCM 10099 / NBRC 100826 / MSB8): one group of reactions.

- Homoserine O trans acetylase (HSERTA): acetyl-CoA + L-homoserine <=> CoA + O Acetyl L homoserine [cytoplasm]. Genes: TM_0881
- Beta-ketoacyl-ACP synthase (KAS14): Acetyl-[pcp] + carboxyacetyl-[acyl-carrier protein] => acyl carrier protein + CO2 + acetoacetyl-[acp] [cytoplasm]. Genes: TM_0802
- Malonyl-CoA-ACP transacylase (MCOATA): malonyl-CoA + acyl carrier protein <=> CoA + carboxyacetyl-[acyl-carrier protein] [cytoplasm]. Genes: TM_0798
- Phosphate butyryltransferase (PBUTT): butanoyl-CoA + phosphate <=> CoA + butanoyl phosphate [cytoplasm]. Genes: TM_1755
- Acetyl-CoA ACP transacylase (ACOATA): acetyl-CoA + acyl carrier protein => CoA + Acetyl-[pcp] [cytoplasm]. Genes: TM_0802
- 2-isopropylmalate synthase (IPPS): acetyl-CoA + 3-methyl-2-oxobutanoate + H2O => CoA + H(+) + (2S)-2-isopropylmalate [cytoplasm]. Genes: TM_0552 or TM_0553
- Phosphotransacetylase (PTAr): acetyl-CoA + phosphate <=> CoA + acetyl phosphate [cytoplasm]. Genes: TM_1130
- Serine O-acetyltransferase (SERAT): acetyl-CoA + L-serine <=> CoA + O-acetyl-L-serine [cytoplasm]. Genes: TM_0666
- L-2,3,4,5-tetrahydrodipicolinate N2-acetyltransferase (THPAT): acetyl-CoA + (S)-2,3,4,5-tetrahydrodipicolinate + H2O => CoA + L-2-acetamido-6-oxoheptanedioate [cytoplasm]. Genes: TM_1519
- Citrate synthase (CS): acetyl-CoA + oxaloacetate + H2O => citrate + CoA + H(+) [cytoplasm]. Genes: TM_0290
- Ornithine transacetylase (ORNTAC): N-acetyl-L-glutamate + L-ornithine <=> L-glutamate + N(2)-acetyl-L-ornithine [cytoplasm]. Genes: TM_1783
- Glucosamine-1-phosphate N-acetyltransferase (G1PACT): acetyl-CoA + alpha-D-glucosamine 1-phosphate => CoA + N-acetyl-alpha-D-glucosamine 1-phosphate + H(+) [cytoplasm]. Genes: TM_1629
- Glycerol-3-phosphate acyltransferase (C16:0) (G3PAT160): sn-glycerol 3-phosphate + palmitoyl-[acyl-carrier protein] => acyl carrier protein + 1-hexadecanoyl-sn-glycero-3-phosphate [cytoplasm]
- N-acetylglutamate synthase (ACGS): acetyl-CoA + L-glutamate => CoA + N-acetyl-L-glutamate + H(+) [cytoplasm]. Genes: TM_1783
- 1-hexadecanoyl-sn-glycerol 3-phosphate O-acyltransferase (n-C16:0) (AGPAT160): palmitoyl-[acyl-carrier protein] + 1-hexadecanoyl-sn-glycero-3-phosphate => acyl carrier protein + 1,2-dihexadecanoyl-sn-glycero-3-phosphate [cytoplasm]. Genes: TM_1693

Group: Transferases: acyltransferases (EC 2.3)
